O-Antigen nucleotide sugar biosynthesis - Pseudonocardia broussonetiae
KEGG pathway pbro00541
Organism: Pseudonocardia broussonetiae (Prokaryotes > Bacteria > Actinomycetota > Pseudonocardia)
Genes are placed on KEGG's reference pathway by orthology. The organism may not use every step.
Class: Metabolism > Glycan biosynthesis and metabolism

[ADP-LDmanHep biosynthesis, sedoheptulose-7P => ADP-LDmanHep (module M00064, partly present)]
1) Sedoheptulose 7-phosphate <=> D-glycero-beta-D-manno-Heptose 7-phosphate (R05645, EC 5.3.1.28). Catalysed by D-sedoheptulose 7-phosphate isomerase: HOP40_25995.
2) D-glycero-beta-D-manno-Heptose 7-phosphate => D-glycero-beta-D-manno-Heptose 1,7-bisphosphate. ATP + D-glycero-beta-D-manno-Heptose 7-phosphate <=> ADP + D-glycero-beta-D-manno-Heptose 1,7-bisphosphate (R05646, EC 2.7.1.167). Catalysed by D-beta-D-heptose 7-phosphate kinase / D-beta-D-heptose 1-phosphate adenosyltransferase: rfaE2 (HOP40_26095), HOP40_26140.
3) D-glycero-beta-D-manno-Heptose 1,7-bisphosphate => D-glycero-beta-D-manno-Heptose 1-phosphate. D-glycero-beta-D-manno-Heptose 1,7-bisphosphate + H2O <=> D-glycero-beta-D-manno-Heptose 1-phosphate + Orthophosphate (R05647, EC 3.1.3.82). Catalysed by D-glycero-D-manno-heptose 1,7-bisphosphate phosphatase: HOP40_26125.
4) D-glycero-beta-D-manno-Heptose 1-phosphate => ADP-D-glycero-beta-D-manno-heptose. ATP + D-glycero-beta-D-manno-Heptose 1-phosphate <=> Diphosphate + ADP-D-glycero-beta-D-manno-heptose (R05644, EC 2.7.7.70). Catalysed by D-beta-D-heptose 7-phosphate kinase / D-beta-D-heptose 1-phosphate adenosyltransferase: rfaE2, HOP40_26140.
5) ADP-D-glycero-beta-D-manno-heptose => ADP-L-glycero-beta-D-manno-heptose. Reaction R05176. No gene is listed for this step.

[dTDP-L-Rha biosynthesis, Glc-1P => dTDP-L-Rha (module M00793, partly present)]
1) D-Glucose 1-phosphate => dTDP-glucose. dTTP + D-Glucose 1-phosphate <=> Diphosphate + dTDP-glucose (R02328, EC 2.7.7.24). Catalysed by glucose-1-phosphate thymidylyltransferase: rfbA (HOP40_07300).
2) dTDP-glucose => dTDP-4-oxo-6-deoxy-D-glucose. dTDP-glucose <=> dTDP-4-oxo-6-deoxy-D-glucose + H2O (R06513, EC 4.2.1.46). Catalysed by dTDP-glucose 4,6-dehydratase: rfbB (HOP40_07295).
3) dTDP-4-oxo-6-deoxy-D-glucose <=> dTDP-4-dehydro-beta-L-rhamnose (R06514, EC 5.1.3.13). Catalysed by dTDP-4-dehydrorhamnose 3,5-epimerase: rfbC (HOP40_33955).
4) dTDP-4-dehydro-beta-L-rhamnose => dTDP-L-rhamnose. Reaction R02777. No gene is listed for this step.

[GDP-DDmanHep biosynthesis, sedoheptulose-7P => GDP-DDmanHep (module M01028, partly present)]
1) Sedoheptulose 7-phosphate <=> D-glycero-alpha-D-manno-Heptose 7-phosphate (R09769, EC 5.3.1.28). Catalysed by D-sedoheptulose 7-phosphate isomerase: HOP40_25995.
2) D-glycero-alpha-D-manno-Heptose 7-phosphate => D-glycero-alpha-D-manno-Heptose 1,7-bisphosphate. Reaction R09770. No gene is listed for this step.
3) D-glycero-alpha-D-manno-Heptose 1,7-bisphosphate => D-glycero-alpha-D-manno-Heptose 1-phosphate. D-glycero-alpha-D-manno-Heptose 1,7-bisphosphate + H2O <=> D-glycero-alpha-D-manno-Heptose 1-phosphate + Orthophosphate (R09771, EC 3.1.3.83). Catalysed by D-glycero-D-manno-heptose 1,7-bisphosphate phosphatase: HOP40_26125.
4) D-glycero-alpha-D-manno-Heptose 1-phosphate => GDP-D-glycero-alpha-D-manno-heptose. Reaction R09772. No gene is listed for this step.

[Further reactions]
- UDP-glucose => UDP-glucuronate. UDP-glucose + H2O + 2 NAD+ <=> UDP-glucuronate + 2 NADH + 2 H+ (R00286, EC 1.1.1.22). Catalysed by UDPglucose 6-dehydrogenase: HOP40_07155, HOP40_15520.
- D-Glucose 1-phosphate <=> CDP-glucose. CTP + D-Glucose 1-phosphate <=> Diphosphate + CDP-glucose (R00956, EC 2.7.7.33). Catalysed by glucose-1-phosphate cytidylyltransferase: HOP40_06420, HOP40_09220, HOP40_15480, HOP40_24525.
- UDP-N-acetyl-alpha-D-glucosamine => UDP-N-acetyl-2-amino-2-deoxy-D-glucuronate. UDP-N-acetyl-alpha-D-glucosamine + 2 NAD+ + H2O <=> UDP-N-acetyl-2-amino-2-deoxy-D-glucuronate + 2 NADH + 2 H+ (R00421, EC 1.1.1.136). Catalysed by UDP-N-acetyl-D-glucosamine dehydrogenase: HOP40_15180.
- UDP-N-acetyl-alpha-D-glucosamine <=> UDP-N-acetyl-D-mannosamine (R00420, EC 5.1.3.14). Catalysed by UDP-N-acetylglucosamine 2-epimerase (non-hydrolysing): HOP40_09135, wecB (HOP40_15270).
- D-Mannose 1-phosphate <=> GDP-mannose. GTP + D-Mannose 1-phosphate <=> Diphosphate + GDP-mannose (R00885, EC 2.7.7.13). Catalysed by mannose-1-phosphate guanylyltransferase: HOP40_13535.
- D-Glucose 1-phosphate <=> UDP-glucose. UTP + D-Glucose 1-phosphate <=> Diphosphate + UDP-glucose (R00289, EC 2.7.7.9). Catalysed by UTP--glucose-1-phosphate uridylyltransferase: HOP40_03985.
- N-Acetyl-alpha-D-glucosamine 1-phosphate => UDP-N-acetyl-alpha-D-glucosamine. UTP + N-Acetyl-alpha-D-glucosamine 1-phosphate <=> Diphosphate + UDP-N-acetyl-alpha-D-glucosamine (R00416, EC 2.7.7.23). Catalysed by bifunctional UDP-N-acetylglucosamine pyrophosphorylase / glucosamine-1-phosphate N-acetyltransferase: glmU (HOP40_03805).
